Lipopolysaccharide biosynthesis in Dialister hominis

Class: Bacterial outer membrane biogenesis. Proteins placed by automatic annotation (unreviewed entries).

Member: 3-deoxy-8-phosphooctulonate synthase (EC 2.5.1.55). Genes: kdsA (Dia5BBH33_02610, A0A8D5A534)
  D-arabinose 5-phosphate + phosphoenolpyruvate + H2O = 3-deoxy-alpha-D-manno-2-octulosonate-8-phosphate + phosphate [RHEA:14053]
